Pathway: Sulfur metabolism - Beutenbergia cavernae
KEGG pathway bcv00920
Organism: Beutenbergia cavernae (Prokaryotes > Bacteria > Actinomycetota > Beutenbergia)
Genes are placed on KEGG's reference pathway by orthology. The organism may not use every step.
Class: Metabolism > Energy metabolism

Sulfur is an essential element for life and the metabolism of organic sulfur compounds plays an important role in the global sulfur cycle. Sulfur occurs in various oxidation states ranging from +6 in sulfate to -2 in sulfide (H2S). Sulfate reduction can occur in both an energy consuming assimilatory pathway and an energy producing dissimilatory pathway. The assimilatory pathway, which is found in a wide range of organisms, produces reduced sulfur compounds for the biosynthesis of S-containing amino acids and does not lead to direct excretion of sulfide. In the dissimilatory pathway, which is restricted to obligatory anaerobic bacterial and archaeal lineages, sulfate (or sulfur) is the terminal electron acceptor of the respiratory chain producing large quantities of inorganic sulfide. Both pathways start from the activation of sulfate by reaction with ATP to form adenylyl sulfate (APS). In the assimilatory pathway APS is converted to 3'-phosphoadenylyl sulfate (PAPS) and then reduced to sulfite, and sulfite is further reduced to sulfide by the assimilatory sulfite reductase. In the dissimilatory pathway APS is directly reduced to sulfite, and sulfite is further reduced to sulfide by the dissimilatory sulfite reductase. The capacity for oxidation of sulfur is quite widespread among bacteria and archaea, comprising phototrophs and chemolithoautotrophs. The SOX (sulfur-oxidation) system is a well-known sulfur oxidation pathway and is found in both photosynthetic and non-photosynthetic sulfur-oxidizing bacteria. Green sulfur bacteria and purple sulfur bacteria carry out anoxygenic photosynthesis with reduced sulfur compounds such as sulfide and elemental sulfur, as well as thiosulfate (in some species with the SOX system), as the electron donor for photoautotrophic growth. In some chemolithoautotrophic sulfur oxidizers (such as Thiobacillus denitrificans), it has been suggested that dissimilatory sulfur reduction enzymes operate in the reverse direction, forming a sulfur oxidation pathway from sulfite to APS and then to sulfate.

[Cysteine biosynthesis, serine => cysteine (module M00021, complete in this genome)]
1) L-Serine => O-Acetyl-L-serine. L-Serine + Acetyl-CoA <=> O-Acetyl-L-serine + CoA (R00586, EC 2.3.1.30). Catalysed by serine O-acetyltransferase: Bcav_2610.
2) O-Acetyl-L-serine + Hydrogen sulfide => L-Cysteine. O-Acetyl-L-serine + Hydrogen sulfide <=> L-Cysteine + Acetate (R00897, EC 2.5.1.47). Catalysed by cysteine synthase: Bcav_0577, Bcav_2609.

[Further reactions]
- Thiosulfate => Tetrathionate. 2 Thiosulfate + Decylubiquinone <=> Tetrathionate + Decylubiquinol (R07177, EC 1.8.5.2). Catalysed by thiosulfate dehydrogenase (quinone) large subunit: Bcav_3582.
- 3'-Phosphoadenylyl sulfate => Adenylyl sulfate. 3'-Phosphoadenylyl sulfate + H2O <=> Adenylyl sulfate + Orthophosphate (R00508, EC 3.1.3.7). Catalysed by 3'(2'), 5'-bisphosphate nucleotidase: Bcav_3118.
- O-Succinyl-L-homoserine + Hydrogen sulfide => Succinate + L-Homocysteine. O-Succinyl-L-homoserine + Hydrogen sulfide <=> L-Homocysteine + Succinate (R01288, EC 2.5.1.48, 2.5.1.-). Catalysed by cystathionine gamma-synthase: Bcav_1055, Bcav_1594; O-succinylhomoserine sulfhydrylase: Bcav_0513.
- Thiosulfate => Sulfite. Thiosulfate + Cyanide ion <=> Sulfite + Thiocyanate (R01931, EC 2.8.1.1). Catalysed by thiosulfate/3-mercaptopyruvate sulfurtransferase: Bcav_3069, Bcav_2652.
- L-Homoserine => O-Succinyl-L-homoserine. Succinyl-CoA + L-Homoserine <=> CoA + O-Succinyl-L-homoserine (R01777, EC 2.3.1.46). Catalysed by homoserine O-acetyltransferase/O-succinyltransferase: Bcav_0691.
- Alkanesulfonate => Sulfite. Alkanesulfonate + Reduced FMN + Oxygen <=> Aldehyde + FMN + Sulfite + H2O (R07210, EC 1.14.14.5). Catalysed by FMN reductase: Bcav_0427, Bcav_1725.
- Methanesulfonic acid => Sulfite. Methanesulfonic acid + Reduced FMN + Oxygen <=> FMN + Sulfite + H2O + Formaldehyde (R10206, EC 1.14.14.34, 1.14.14.5). Catalysed by FMN reductase: Bcav_0427, Bcav_1725.

[Other genes on the map]
- Bcav_3439: aliphatic sulfonates family ABC transporter, periplsmic ligand-binding protein [K15553]
- Bcav_3438: binding-protein-dependent transport systems inner membrane component [K15554]
- Bcav_3440: ABC transporter related [K15555; EC 7.6.2.14]

[Compounds on the reference map, across all species]
Acetate; Succinate; 3'-Phosphoadenylyl sulfate; Adenosine 3',5'-bisphosphate; Sulfate; L-Serine; Acetaldehyde; Sulfur; Sulfite; L-Cysteine; L-Homocysteine; Adenylyl sulfate; Taurine; L-Homoserine; Hydrogen sulfide; Thiosulfate; Methanethiol; Dimethyl sulfide; O-Acetyl-L-serine; O-Succinyl-L-homoserine; Trithionate; Tetrathionate; 2-(Methylthio)ethanesulfonate; S,S-Dimethyl-beta-propiothetin; 3-(Methylthio)propanoate; Dimethyl sulfone; Dimethyl sulfoxide; Methanesulfonic acid; Alkanesulfonate; S-Sulfanylglutathione; Polysulfide; 3-(Methylthio)propanoyl-CoA; 3-(Methylthio)acryloyl-CoA; Protein-trisulfide

[Modules complete in this genome]
- Cysteine biosynthesis, serine => cysteine (M00021)

[Related pathways]
- Glycine, serine and threonine metabolism; Cysteine and methionine metabolism; Methane metabolism; Other carbon fixation pathways
